Tetrahydrofolate interconversion in Segatella oris C735

Class: One-carbon metabolism. Proteins placed by automatic annotation (unreviewed entries).

Member: glycine hydroxymethyltransferase (EC 2.1.2.1). Genes: glyA (HMPREF0665_00202, D7N979)
  (6R)-5,10-methylene-5,6,7,8-tetrahydrofolate + glycine + H2O = (6S)-5,6,7,8-tetrahydrofolate + L-serine [RHEA:15481]
Member: formate--tetrahydrofolate ligase (EC 6.3.4.3). Genes: fhs (HMPREF0665_01413, D7NCZ8)
  (6S)-5,6,7,8-tetrahydrofolate + formate + ATP = (6R)-10-formyltetrahydrofolate + ADP + phosphate [RHEA:20221]
Member: methenyltetrahydrofolate cyclohydrolase (EC 3.5.4.9); methylenetetrahydrofolate dehydrogenase (NADP(+)) (EC 1.5.1.5). Genes: folD (HMPREF0665_02519, D7NG16)
  (6R)-5,10-methenyltetrahydrofolate + H2O = (6R)-10-formyltetrahydrofolate + H(+) [RHEA:23700]
  (6R)-5,10-methylene-5,6,7,8-tetrahydrofolate + NADP(+) = (6R)-5,10-methenyltetrahydrofolate + NADPH [RHEA:22812]
